A KEGG organism pathway
Organism: Ovis aries (sheep) (Eukaryotes > Animals > Mammals > Artiodactyla)
Derived from the reference map by orthology, which does not show that the pathway is active here.

Interactions and regulation (reference wiring, genes placed by orthology)
  Key: -> activation, -| inhibition, => induced expression, =| repressed expression, --- binding, -+- dissociation, ..> indirect effect, -/- lost interaction, ... state change.
  Angiotensin (1-7) -> MAS1
  Alamandine -> 101115243 [MRGPRD]/121817522 [MRGPRD]
  REN -> ATP6AP2
  Angiotensin II -> AGTR2; AGTR1
  Angiotensin A -> AGTR2; AGTR1
  Angiotensin IV -> LNPEP
  Angiotensin III -> AGTR2; AGTR1

Genes
  KLK1 (100048991): kallikrein-1 precursor [K01325; EC 3.4.21.35]
  LNPEP (101102729): leucyl-cystinyl aminopeptidase isoform X2 [K01257; EC 3.4.11.3]
  ATP6AP2 (101103453): renin receptor isoform X1 [K19514]
  ACE2 (101103622): angiotensin-converting enzyme 2 isoform X2 [K09708; EC 3.4.17.23]
  ANPEP (101104860): aminopeptidase N [K11140; EC 3.4.11.2]
  101107261: mast cell protease 2 precursor [K01329; EC 3.4.21.39]
  PRCP (101107644): lysosomal Pro-X carboxypeptidase [K01285; EC 3.4.16.2]
  PREP (101110768): prolyl endopeptidase isoform X2 [K01322; EC 3.4.21.26]
  MAS1 (101112233): proto-oncogene Mas [K04303]
  MME (101112618): neprilysin isoform X2 [K01389; EC 3.4.24.11]
  101112678: LOW QUALITY PROTEIN: mast cell protease 2 [K01329; EC 3.4.21.39]
  CTSA (101113615): lysosomal protective protein isoform X2 [K13289; EC 3.4.16.5]
  101115243: Mas-related G protein-coupled receptor member D [K08392]
  ENPEP (101117763): glutamyl aminopeptidase [K11141; EC 3.4.11.7]
  AGT (101119440): angiotensinogen [K09821]
  THOP1 (101119557): thimet oligopeptidase [K01392; EC 3.4.24.15]
  101121298: cathepsin G-like [K01319; EC 3.4.21.20]
  101121553: cathepsin G-like [K01319; EC 3.4.21.20]
  CPA3 (101123173): mast cell carboxypeptidase A [K08780; EC 3.4.17.1]
  NLN (101123582): neurolysin, mitochondrial [K01393; EC 3.4.24.16]
  105613829: angiotensin-converting enzyme-like protein Ace3 isoform X1 [K01283; EC 3.4.15.1]
  114109029: mast cell protease 2-like [K01329; EC 3.4.21.39]
  121817522: Mas-related G protein-coupled receptor member D [K08392]
  AGTR1 (443107): type-1 angiotensin II receptor [K04166]
  REN (443310): renin precursor [K01380; EC 3.4.23.15]
  AGTR2 (443335): type-2 angiotensin II receptor [K04167]
  ACE (554335): angiotensin-converting enzyme isoform X1 [K01283; EC 3.4.15.1]

Compounds on the reference map, across all species
Angiotensin I; Angiotensin II; Angiotensin III; Angiotensin IV; Angiotensin (1-7); Angiotensin (1-9); Angiotensin (1-5); Angiotensin A; Alamandine; Angiotensin (5-8); Angiotensin (5-7)

This pathway is Renin-angiotensin system - Ovis aries (sheep).
KEGG pathway oas04614
Class: Organismal Systems > Endocrine system

The renin-angiotensin system (RAS) is a peptidergic system with endocrine characteristics regarding to the regulation of the blood pressure and hydro-electrolytic balance. In the classical RAS, the enzyme renin cleaves its substrate angiotensinogen (Agt) forming the decapeptide angiotensin I that is in turn cleaved by angiotensin-converting enzyme (ACE) to produce the angiotensin II (Ang II), a key player of this system. Ang II activates its AT1 receptor (AT1R), the principal receptor that mediates the majority of the known actions of Ang II in the kidney, including vasoconstriction, renal sodium (Na+) reabsorption, and aldosterone secretion, increasing blood pressure and contributing to the development of hypertension. In addition to (ACE)/Ang II/AT1R and AT2R axis, other signaling pathways in the RAS, such as ACE2/angiotensin-(1-7)/Mas and Ang IV/IRAP, and other active peptide of the RAS, with physiological relevance as Ang III, Ang A and alamandine, are now widely recognized.

Related pathways
  Vascular smooth muscle contraction; Complement and coagulation cascades; Renin secretion; Aldosterone synthesis and secretion

References
  Kramkowski K et al. The physiological significance of the alternative pathways of angiotensin II production. J Physiol Pharmacol 57:529-39 (2006)
  Danilczyk U et al. Physiological roles of angiotensin-converting enzyme 2. Cell Mol Life Sci 61:2714-9 (2004) doi:10.1007/s00018-004-4241-6
  Warner FJ et al. Angiotensin-converting enzyme-2: a molecular and cellular perspective. Cell Mol Life Sci 61:2704-13 (2004) doi:10.1007/s00018-004-4240-7
  Kurdi M et al. Working outside the system: an update on the unconventional behavior of the renin-angiotensin system components. Int J Biochem Cell Biol 37:1357-67 (2005) doi:10.1016/j.biocel.2005.01.012
  Burrell LM et al. ACE2, a new regulator of the renin-angiotensin system. Trends Endocrinol Metab 15:166-9 (2004) doi:10.1016/j.tem.2004.03.001
  von Bohlen und Halbach O and Albrecht D. The CNS renin-angiotensin system. Cell Tissue Res 326:599-616 (2006) doi:10.1007/s00441-006-0190-8
  Schmaier AH. The kallikrein-kinin and the renin-angiotensin systems have a multilayered interaction. Am J Physiol Regul Integr Comp Physiol 285:R1-13 (2003) doi:10.1152/ajpregu.00535.2002
  Eriksson U et al. Just the beginning: novel functions for angiotensin-converting enzymes. Curr Biol 12:R745-52 (2002) doi:10.1016/S0960-9822(02)01255-1
  Dielis AW et al. The prothrombotic paradox of hypertension: role of the renin-angiotensin and kallikrein-kinin systems. Hypertension 46:1236-42 (2005) doi:10.1161/01.HYP.0000193538.20705.23
  Kuba K et al. Angiotensin-converting enzyme 2 in lung diseases. Curr Opin Pharmacol 6:271-6 (2006) doi:10.1016/j.coph.2006.03.001
  Erdos EG et al. Products of angiotensin I hydrolysis by human cardiac enzymes potentiate bradykinin. J Mol Cell Cardiol 34:1569-76 (2002) doi:10.1006/jmcc.2002.2080
  Shrimpton CN et al. Soluble metalloendopeptidases and neuroendocrine signaling. Endocr Rev 23:647-64 (2002) doi:10.1210/er.2001-0032
  Jackman HL et al. Angiotensin 1-9 and 1-7 release in human heart: role of cathepsin A. Hypertension 39:976-81 (2002) doi:10.1161/01.HYP.0000017283.67962.02
  Lundequist A et al. Cooperation between mast cell carboxypeptidase A and the chymase mouse mast cell protease 4 in the formation and degradation of angiotensin II. J Biol Chem 279:32339-44 (2004) doi:10.1074/jbc.M405576200
  Kehoe PG and Wilcock GK. Is inhibition of the renin-angiotensin system a new treatment option for Alzheimer's disease? Lancet Neurol 6:373-8 (2007) doi:10.1016/S1474-4422(07)70077-7
  Ferrao FM et al. Renin-angiotensin system in the kidney: What is new? World J Nephrol 3:64-76 (2014) doi:10.5527/wjn.v3.i3.64
  Zhuo JL et al. New frontiers in the intrarenal Renin-Angiotensin system: a critical review of classical and new paradigms. Front Endocrinol (Lausanne) 4:166 (2013) doi:10.3389/fendo.2013.00166
  Unger T et al. Therapeutic perspectives in hypertension: novel means for renin-angiotensin-aldosterone system modulation and emerging device-based approaches. Eur Heart J 32:2739-47 (2011) doi:10.1093/eurheartj/ehr253
  Fyhrquist F and Saijonmaa O. Renin-angiotensin system revisited. J Intern Med 264:224-36 (2008) doi:10.1111/j.1365-2796.2008.01981.x
  Yugandhar VG and Clark MA. Angiotensin III: a physiological relevant peptide of the renin angiotensin system. Peptides 46:26-32 (2013) doi:10.1016/j.peptides.2013.04.014
  Etelvino GM et al. New components of the renin-angiotensin system: alamandine and the MAS-related G protein-coupled receptor D. Curr Hypertens Rep 16:433 (2014) doi:10.1007/s11906-014-0433-0
